Path2Models BMID000000141823: Carbon fixation in photosynthetic organisms
Organism: Uncinocarpus reesii (strain UAMH 1704)
18 reactions and 19 genes.
The model assigns no subsystems; reactions are grouped by the KEGG pathway of their KEGG reaction, so a group may be only a fragment of its pathway. Arrows are two-way because the pipeline did not curate directions.

reaction | equation | compartment | EC | gene rule | PMID
MNXR2184_i: D-fructose-1,6-bisphosphate D-glyceraldehyde-3-phosphate-lyase (glycerone-phosphate-forming) | D-fructofuranose 1,6-bisphosphate(4-) ⇌ D-glyceraldehyde 3-phosphate + glycerone phosphate | intracellular | 4.1.2.13 | UREG_07417 | -
MNXR2549_i: D-glyceraldehyde-3-phosphate:NAD+ oxidoreductase (phosphorylating) | H(+) + NADH(2-) + 3-phosphonato-D-glyceroyl phosphate(4-) ⇌ D-glyceraldehyde 3-phosphate + NAD(+) + phosphate | intracellular | 1.2.1.12, 1.2.1.13, 1.2.1.59 | UREG_04000 | -
MNXR5115_i: D-glyceraldehyde-3-phosphate aldose-ketose-isomerase | glycerone phosphate ⇌ D-glyceraldehyde 3-phosphate | intracellular | 5.3.1.1 | UREG_02232 or UREG_04952 | -
MNXR56324_i: Sedoheptulose-7-phosphate:D-glyceraldehyde-3-phosphate glycolaldehyde transferase | sedoheptulose 7-phosphate(2-) + D-glyceraldehyde 3-phosphate ⇌ D-xylulose 5-phosphate(2-) + D-ribose 5-phosphate | intracellular | 2.2.1.1 | UREG_04579 | -
MNXR55894_i: D-ribose-5-phosphate aldose-ketose-isomerase | D-ribulose 5-phosphate(2-) ⇌ D-ribose 5-phosphate | intracellular | 5.3.1.20, 5.3.1.6 | UREG_02231 or UREG_04712 | -
MNXR4653_i: D-Ribulose-5-phosphate 3-epimerase | D-xylulose 5-phosphate(2-) ⇌ D-ribulose 5-phosphate(2-) | intracellular | 5.1.3.1 | UREG_01334 | -
MNXR35646_i: D-Fructose 6-phosphate:D-glyceraldehyde-3-phosphate glycolaldehyde transferase | D-xylulose 5-phosphate(2-) + D-erythrose 4-phosphate(2-) ⇌ D-glyceraldehyde 3-phosphate + beta-D-fructofuranose 6-phosphate(2-) | intracellular | 2.2.1.1 | UREG_04579 | -
MNXR2550_i: D-glyceraldehyde-3-phosphate:NADP+ oxidoreductase (phosphorylating) | H(+) + 3-phosphonato-D-glyceroyl phosphate(4-) + NADPH ⇌ NADP(+) + D-glyceraldehyde 3-phosphate + phosphate | intracellular | 1.2.1.13, 1.2.1.59 | UREG_04000 | -
MNXR3471_i: (S)-Malate:NADP+ oxidoreductase(oxaloacetate-decarboxylating) | CO(2) + pyruvate + NADPH ⇌ NADP(+) + (S)-malate | intracellular | 1.1.1.38, 1.1.1.39, 1.1.1.40, 4.1.1.3 | UREG_00830 | -
MNXR3464_i: (S)-malate:NAD+ oxidoreductase | H(+) + NADH(2-) + oxaloacetate ⇌ NAD(+) + (S)-malate | intracellular | 1.1.1.299, 1.1.1.37, 1.1.1.38 | UREG_03159 or UREG_06260 | -
MNXR3470_i: (S)-malate:NAD+ oxidoreductase (decarboxylating) | NAD(+) + (S)-malate ⇌ NADH(2-) + CO(2) + pyruvate | intracellular | 1.1.1.38, 1.1.1.39, 1.1.1.40, 4.1.1.3 | UREG_00830 | -
MNXR4383_i: ATP:oxaloacetate carboxy-lyase (transphosphorylating;phosphoenolpyruvate-forming) | CO(2) + ADP + phosphoenolpyruvate ⇌ ATP + oxaloacetate | intracellular | 4.1.1.49 | UREG_01196 | -
MNXR32641_i: L-Aspartate:2-oxoglutarate aminotransferase | oxaloacetate + L-glutamate ⇌ 2-oxoglutarate + L-aspartate(1-) | intracellular | 2.6.1.1 | UREG_02186 or UREG_05144 or UREG_01197 | -
MNXR32635_i: L-Alanine:2-oxoglutarate aminotransferase | pyruvate + L-glutamate ⇌ 2-oxoglutarate + L-alanine zwitterion | intracellular | 2.6.1.2 | UREG_01197 or UREG_05778 or UREG_02186 or UREG_05144 | -
MNXR4381_i: phosphate:oxaloacetate carboxy-lyase (adding phosphate;phosphoenolpyruvate-forming) | H(+) + oxaloacetate + phosphate ⇌ CO(2) + H2O + phosphoenolpyruvate | intracellular | 4.1.1.31 | UREG_01196 | -
MNXR39683_i: D-Fructose-1,6-bisphosphate 1-phosphohydrolase | H2O + D-fructofuranose 1,6-bisphosphate(4-) ⇌ beta-D-fructofuranose 6-phosphate(2-) + phosphate | intracellular | 3.1.3.11 | UREG_05283 or UREG_02793 | -
MNXR2186_i: Sedoheptulose 1,7-bisphosphate D-glyceraldehyde-3-phosphate-lyase | D-erythrose 4-phosphate(2-) + glycerone phosphate ⇌ sedoheptulose 1,7-bisphosphate(4-) | intracellular | 4.1.2.-, 4.1.2.13 | UREG_07417 | -
MNXR4189_i: ATP:3-phospho-D-glycerate 1-phosphotransferase | 3-phosphonato-D-glyceroyl phosphate(4-) + ADP ⇌ 3-phospho-D-glycerate + ATP | intracellular | 2.7.2.3 | UREG_03420 | -